Butanoate metabolism in Rahnella sp. (strain Y9602)
Subsystem of Path2Models BMID000000140253, a genome-scale metabolic model of Rahnella sp. (strain Y9602). It holds 18 reactions and 32 genes.
The model assigns no subsystems; reactions are grouped by the KEGG pathway of their KEGG reaction, so a group may be only a fragment of its pathway. Arrows are two-way because the pipeline did not curate directions.

1. Butanoyl-CoA:oxygen 2-oxidoreductase (MNXR54960_i), EC 1.3.3.6, 1.3.8.1, 1.3.8.7, 1.3.99.-, 1.3.99.2, 1.3.99.3
   H(+) + crotonoyl-CoA(4-) + FADH2 <-> H(+) + butanoyl-CoA + FAD  (intracellular)
   Genes: Rahaq_0952

2. butanal:NAD+ oxidoreductase (CoA-acylating) (MNXR5687_i), EC 1.2.1.10, 1.2.1.57
   H(+) + NADH(2-) + butanoyl-CoA <-> butanal + CoA + NAD(+)  (intracellular)
   Genes: Rahaq_2642

3. (S)-3-Hydroxybutanoyl-CoA:NAD+ oxidoreductase (MNXR2899_i), EC 1.1.1.157, 1.1.1.211, 1.1.1.35
   H(+) + NADH(2-) + acetoacetyl-CoA(4-) <-> (S)-3-hydroxybutanoyl-CoA(4-) + NAD(+)  (intracellular)
   Genes: Rahaq_1207 or Rahaq_4149 or Rahaq_2362

4. (S)-3-Hydroxybutanoyl-CoA hydro-lyase (MNXR1863_i), EC 4.2.1.-, 4.2.1.116, 4.2.1.17, 4.2.1.55
   H2O + crotonoyl-CoA(4-) <-> (S)-3-hydroxybutanoyl-CoA(4-)  (intracellular)
   Genes: Rahaq_1207 or Rahaq_4149

5. (S)-3-Hydroxybutanoyl-CoA 3-epimerase (MNXR6494_i), EC 5.1.2.3
   (R)-3-hydroxybutanoyl-CoA(4-) <-> (S)-3-hydroxybutanoyl-CoA(4-)  (intracellular)
   Genes: Rahaq_1207 or Rahaq_4149

6. (S)-3-Hydroxybutanoyl-CoA:NADP+ oxidoreductase (MNXR5688_i), EC 1.1.1.157, 1.1.1.35
   H(+) + acetoacetyl-CoA(4-) + NADPH <-> (S)-3-hydroxybutanoyl-CoA(4-) + NADP(+)  (intracellular)
   Genes: Rahaq_2362 or Rahaq_1207 or Rahaq_4149

7. Succinate-semialdehyde:NADP+ oxidoreductase (MNXR4910_i), EC 1.2.1.16, 1.2.1.79
   2 H(+) + succinate(2-) + NADPH <-> 4-oxobutanoate + H2O + NADP(+)  (intracellular)
   Genes: Rahaq_3067 or Rahaq_4002

8. Succinate-semialdehyde:NAD+ oxidoreductase (MNXR4909_i), EC 1.2.1.16, 1.2.1.24
   2 H(+) + NADH(2-) + succinate(2-) <-> 4-oxobutanoate + H2O + NAD(+)  (intracellular)
   Genes: Rahaq_3067 or Rahaq_4002

9. (R,R)-Butane-2,3-diol:NAD+ oxidoreductase (MNXR5668_i), EC 1.1.1.4
   H(+) + NADH(2-) + (R)-acetoin <-> (R,R)-butane-2,3-diol + NAD(+)  (intracellular)
   Genes: Rahaq_4555

10. (R)-Acetoin:NAD+ oxidoreductase (MNXR9072_i), EC 1.1.1.303, 1.1.1.4, 1.1.1.5
   H(+) + NADH(2-) + butane-2,3-dione <-> (R)-acetoin + NAD(+)  (intracellular)
   Genes: Rahaq_4555

11. 2-Acetolactate carboxy-lyase (MNXR391_i), EC 4.1.1.5
   H(+) + 2-acetyllactate <-> CO(2) + (R)-acetoin  (intracellular)
   Genes: Rahaq_3857

12. pyruvate:pyruvate acetaldehydetransferase (decarboxylating) (MNXR392_i), EC 2.2.1.6, 4.1.3.18
   H(+) + 2 pyruvate <-> CO(2) + 2-acetyllactate  (intracellular)
   Genes: Rahaq_3742 or Rahaq_3743 or Rahaq_3858 or Rahaq_4274 or Rahaq_4275

13. pyruvate:ferredoxin 2-oxidoreductase (CoA-acetylating) (MNXR56605_i), EC 1.2.7.-, 1.2.7.1
   H(+) + CO(2) + reduced ferredoxin + acetyl-CoA(4-) <-> CoA + oxidized ferredoxin + pyruvate  (intracellular)
   Genes: Rahaq_1504 or Rahaq_2592 or Rahaq_3703 or Rahaq_3704 or Rahaq_3705 or Rahaq_4171 or Rahaq_2080

14. Acetyl-CoA:formate C-acetyltransferase (MNXR4175_i), EC 1.97.1.4, 2.3.1.54
   CoA + pyruvate <-> acetyl-CoA(4-) + formate  (intracellular)
   Genes: Rahaq_1504 or Rahaq_2592 or Rahaq_4171 or Rahaq_3703 or Rahaq_3704 or Rahaq_3705

15. 4-aminobutyrate transaminase (pyruvate dependent) (MNXR22781_i), EC 2.6.1.-, 2.6.1.96
   4-oxobutanoate + L-alanine zwitterion <-> 4-aminobutanoate + pyruvate  (intracellular)
   Genes: Rahaq_4736

16. 4-aminobutanoate:2-oxoglutarate aminotransferase (MNXR30569_i), EC 2.6.1.19
   4-oxobutanoate + L-glutamate <-> 4-aminobutanoate + 2-oxoglutarate  (intracellular)
   Genes: Rahaq_4736

17. Butanoyl-CoA:(acceptor) 2,3-oxidoreductase (MNXR410_i), EC 1.3.1.44, 1.3.8.1, 1.3.99.2
   H(+) + NADH(2-) + crotonoyl-CoA(4-) <-> butanoyl-CoA + NAD(+)  (intracellular)
   Genes: Rahaq_0952

18. Succinate:ubiquinone oxidoreductase (MNXR35686_i), EC 1.3.5.1
   succinate(2-) + Ubiquinone <-> Ubiquinol + fumarate(2-)  (intracellular)
   Genes: Rahaq_0410 or Rahaq_0411 or Rahaq_0412 or Rahaq_0413 or Rahaq_2310 or Rahaq_3150 or Rahaq_3151 or Rahaq_3152 or Rahaq_3153 or Rahaq_5031

Genes: Rahaq_0952, Rahaq_1207, Rahaq_4149, Rahaq_2362, Rahaq_3067, Rahaq_4002, Rahaq_4736, Rahaq_3742, Rahaq_3743, Rahaq_3858, Rahaq_4274, Rahaq_4275, Rahaq_1504, Rahaq_2592, Rahaq_4171, Rahaq_3703, Rahaq_3704, Rahaq_3705, Rahaq_2642, Rahaq_3857, Rahaq_4555, Rahaq_2080, Rahaq_0410, Rahaq_0411, Rahaq_0412, Rahaq_0413, Rahaq_2310, Rahaq_3150, Rahaq_3151, Rahaq_3152, Rahaq_3153, Rahaq_5031